Pathway: RNA polymerase - Geobacillus genomosp. 3
KEGG pathway gjf03020
Organism: Geobacillus genomosp. 3 (Prokaryotes > Bacteria > Bacilli > Geobacillus)
Projected from a reference pathway through KEGG orthologs, so not all of it need apply to this organism.
Class: Genetic Information Processing > Transcription

Genes
  M493_00835: DNA-directed RNA polymerase subunit beta [K03043; EC 2.7.7.6]
  M493_00840: DNA-directed RNA polymerase subunit beta' [K03046; EC 2.7.7.6]
  M493_01010: DNA-directed RNA polymerase subunit alpha [K03040; EC 2.7.7.6]
  M493_05930: DNA-directed RNA polymerase subunit omega [K03060; EC 2.7.7.6]
  M493_17735: DNA-directed RNA polymerase subunit delta [K03048]
